Organism: Hankyongella ginsenosidimutans W1-2-3, genome GCF_005144965.1 (Alphaproteobacteria); 5 of 16 orthologous groups of one pathway present.

- GltA, Citrate synthase (COG0372; EC 2.3.3.16): E6W36_RS14275 (WP_222873013.1, 429 aa)
  oxaloacetate + acetyl-CoA + H2O = citrate + CoA + H(+)
- SucD, Succinyl-CoA synthetase, alpha subunit (COG0074; EC 6.2.1.5): E6W36_RS03430 (WP_222873752.1, 294 aa)
  succinate + ATP + CoA = succinyl-CoA + ADP + phosphate
- SdhB/FrdB, Succinate dehydrogenase, Fe-S protein subunit (COG0479; EC 1.3.5.1): E6W36_RS05535 (WP_222873992.1, 260 aa)
  a quinone + succinate = fumarate + a quinol
- FumC, Fumarase hydratase, class II (COG0114; EC 4.2.1.2): E6W36_RS06400 (WP_222874109.1, 465 aa)
  (S)-malate = fumarate + H2O
- Mdh, Malate dehydrogenase (COG0039; EC 1.1.1.37): E6W36_RS03420 (WP_281277433.1, 336 aa)
  (S)-malate + NAD(+) = oxaloacetate + NADH + H(+)
Not found in this genome: AcnA (COG1048), AcnB (COG1049), Icd (COG0538), IcdM (COG2838), LeuB (COG0473), SucA (COG0567), SucC (COG0045), SdhA (COG1053), TtdA (COG1951), FumA (COG1838), AllD (COG2055)

Pathway or system: TCA cycle.
